Organism: Prosthecochloris marina. Proteins placed by automatic annotation (unreviewed entries).

Sub-pathway: L-seryl-tRNA(Sec) from L-serine and tRNA(Sec)
Step 1 of 1: serine--tRNA ligase (EC 6.1.1.11). Genes: serS (CR164_08970, A0A317T7Z4)
  tRNA(Ser) + L-serine + ATP = L-seryl-tRNA(Ser) + AMP + diphosphate + H(+) [RHEA:12292]
  tRNA(Sec) + L-serine + ATP = L-seryl-tRNA(Sec) + AMP + diphosphate + H(+) [RHEA:42580]

Pathway: selenocysteinyl-tRNA(Sec) biosynthesis (aminoacyl-trna biosynthesis) in Prosthecochloris marina.
